38626 (GEMsforTrophicLevels): Carnitine shuttle (peroxisomal)
Organism: Phascolarctos cinereus
8 reactions and 7 genes.

1. HMR_3027
   L-carnitine [cytosol] + malonyl-carnitin [peroxisome] <=> L-carnitine [peroxisome] + malonyl-carnitin [cytosol]
   Evidence: PMID 14598172, 18406340, 6361812, 8132483, 1735445, 1988962, 2351134, 2355017, 7892212

2. HMR_3028, EC 2.3.1.21
   CoA + malonyl-carnitin <=> L-carnitine + malonyl-CoA  (peroxisome)
   Genes: CPT1C or CPT1B or CPT1A
   Evidence: PMID 1735445, 1988962, 2355017, 6361812, 7892212

3. HMR_3029
   L-carnitine [cytosol] + O-acetylcarnitine [peroxisome] <=> L-carnitine [peroxisome] + O-acetylcarnitine [cytosol]
   Genes: CRAT
   Evidence: PMID 14598172, 1735445, 18406340, 1988962, 2351134, 2355017, 6361812, 7892212, 8132483

4. HMR_3030, EC 2.3.1.7
   CoA + O-acetylcarnitine <=> acetyl-CoA + L-carnitine  (peroxisome)
   Genes: CRAT
   Evidence: PMID 2351134, 12562770, 14598172, 6361812, 8132483

5. HMR_3033
   L-carnitine [cytosol] + L-octanoylcarnitine [peroxisome] <=> L-carnitine [peroxisome] + L-octanoylcarnitine [cytosol]
   Genes: SLC25A20 or SLC25A29
   Evidence: PMID 14598172, 18406340, 6361812, 8132483, 1735445, 1988962, 2351134, 2355017, 7892212

6. HMR_3034, EC 2.3.1.137
   CoA + L-octanoylcarnitine <=> L-carnitine + octanoyl-CoA  (peroxisome)
   Genes: CROT
   Evidence: PMID 1735445, 1988962, 2355017, 6361812, 7892212

7. HMR_3035
   L-carnitine [cytosol] + O-propanoylcarnitine [peroxisome] <=> L-carnitine [peroxisome] + O-propanoylcarnitine [cytosol]
   Genes: SLC25A20 or SLC25A29

8. HMR_3037, EC 2.3.1.137
   CoA + O-propanoylcarnitine <=> L-carnitine + propanoyl-CoA  (peroxisome)
   Genes: CRAT
   Evidence: PMID 2351134, 12562770

Genes: CPT1C, CPT1B, CPT1A, CRAT, SLC25A20, SLC25A29, CROT